Pyrimidine salvage in Oceanimonas GK1

Genome GCF_000243075.1 (Gammaproteobacteria); 6 of 11 orthologous groups present.

- SsnA, Cytosine deaminase (COG0402; EC 3.5.4.1): GU3_RS04110 (WP_014291288.1, 447 aa), GU3_RS16345 (WP_014293642.1, 436 aa)
  cytosine + H2O + H(+) = uracil + NH4(+)
- Upp, Uracil phosphoribosyltransferase (COG0035; EC 2.4.2.9): GU3_RS06630 (WP_014291752.1, 208 aa)
  UMP + diphosphate = 5-phospho-alpha-D-ribose 1-diphosphate + uracil
- DeoA, Thymidine phosphorylase (COG0213; EC 2.4.2.4): GU3_RS01185 (WP_041543428.1, 502 aa)
  thymidine + phosphate = 2-deoxy-alpha-D-ribose 1-phosphate + thymine
- NrdB, Ribonucleotide reductase beta subunit (COG0208; EC 1.17.4.1): GU3_RS11645 (WP_014292736.1, 377 aa)
  a 2'-deoxyribonucleoside 5'-diphosphate + [thioredoxin]-disulfide + H2O = a ribonucleoside 5'-diphosphate + [thioredoxin]-dithiol
- NrdA, Ribonucleotide reductase alpha subunit (COG0209; EC 1.17.4.1): GU3_RS11640 (WP_014292735.1, 758 aa)
  a 2'-deoxyribonucleoside 5'-diphosphate + [thioredoxin]-disulfide + H2O = a ribonucleoside 5'-diphosphate + [thioredoxin]-dithiol
- Udp, Uridine phosphorylase (COG2820; EC 2.4.2.3): GU3_RS07470 (WP_014291920.1, 252 aa)
  uridine + phosphate = alpha-D-ribose 1-phosphate + uracil
Not found in this genome: Cdd (COG0295), PyrR (COG2065), Udk (COG0572), Tdk (COG1435), URH1 (COG1957)
